A KEGG organism pathway
Organism: Thalassospira lucentensis (Prokaryotes > Bacteria > Alphaproteobacteria > Thalassospira)
The steps and any description are KEGG's general ones. This genome's genes are matched to them by orthology.

Reaction sequence 1
1) L-Glutamate => gamma-L-Glutamyl-L-cysteine. ATP + L-Glutamate + L-Cysteine <=> ADP + Orthophosphate + gamma-L-Glutamyl-L-cysteine (R00894, EC 6.3.2.2). Catalysed by glutamate---cysteine ligase: R1T41_11790; glutamate---cysteine ligase / carboxylate-amine ligase: R1T41_15525.
2) gamma-L-Glutamyl-L-cysteine => Glutathione. ATP + gamma-L-Glutamyl-L-cysteine + Glycine <=> ADP + Orthophosphate + Glutathione (R00497, EC 6.3.2.3). Catalysed by glutathione synthase: gshB (R1T41_07760).

Further reactions
  5-Oxoproline => L-Glutamate. ATP + 5-Oxoproline + 2 H2O <=> ADP + Orthophosphate + L-Glutamate (R00251, EC 3.5.2.9). Catalysed by 5-oxoprolinase (ATP-hydrolysing): R1T41_03130.
  NADPH + Glutathione disulfide => NADP+ + Glutathione. 2 Glutathione + NADP+ <=> Glutathione disulfide + NADPH + H+ (R00115, EC 1.8.1.7). Catalysed by glutathione reductase (NADPH): gor (R1T41_11970).
  Glutathione => Glutathione disulfide. Hydrogen peroxide + 2 Glutathione <=> Glutathione disulfide + 2 H2O (R00274, EC 1.11.1.9). Catalysed by glutathione peroxidase: R1T41_18805.
  Glutathione => Cys-Gly + L-Glutamate. Glutathione + H2O <=> Cys-Gly + L-Glutamate (R00494, EC 3.4.19.13). Catalysed by gamma-glutamyltranspeptidase / glutathione hydrolase: R1T41_01965, R1T41_06920, R1T41_10865, R1T41_11675, ggt (R1T41_17360), R1T41_20890.
  Cys-Gly => Glycine + L-Cysteine. Cys-Gly + H2O <=> L-Cysteine + Glycine (R00899, EC 3.4.11.1, 3.4.11.2, 3.4.13.-). Catalysed by leucyl aminopeptidase: R1T41_06185, R1T41_14925; aminopeptidase N: pepN (R1T41_20320); dipeptidase D: R1T41_16930.
  Glutathione + L-Amino acid => (5-L-Glutamyl)-L-amino acid + Cys-Gly. Glutathione + L-Amino acid <=> Cys-Gly + (5-L-Glutamyl)-L-amino acid (R01262, EC 2.3.2.2). Catalysed by gamma-glutamyltranspeptidase / glutathione hydrolase: R1T41_01965, R1T41_06920, R1T41_10865, R1T41_11675, ggt, R1T41_20890.
  RX + Glutathione => R-S-Glutathione. RX + Glutathione <=> Halide + R-S-Glutathione (R03522, EC 2.5.1.18). Catalysed by glutathione S-transferase: R1T41_02425, R1T41_06180, R1T41_08370, R1T41_09045, R1T41_09050, R1T41_09765, R1T41_11230, R1T41_20825.
  R-S-Glutathione => R-S-Cysteinylglycine + L-Glutamate. R-S-Glutathione + H2O <=> R-S-Cysteinylglycine + L-Glutamate (R03916, EC 2.3.2.2). Catalysed by gamma-glutamyltranspeptidase / glutathione hydrolase: R1T41_01965, R1T41_06920, R1T41_10865, R1T41_11675, ggt, R1T41_20890.
  R-S-Cysteinylglycine => S-Substituted L-cysteine + Glycine. R-S-Cysteinylglycine + H2O <=> S-Substituted L-cysteine + Glycine (R04951, EC 3.4.11.1, 3.4.11.2, 3.4.13.-). Catalysed by leucyl aminopeptidase: R1T41_06185, R1T41_14925; aminopeptidase N: pepN; dipeptidase D: R1T41_16930.
  Glutathione <=> Cys-Gly + 5-Oxoproline (R11861, EC 4.3.2.7). Catalysed by glutathione-specific gamma-glutamylcyclotransferase: R1T41_05290.
  Glutathione => Glutathione disulfide. 2 Glutathione + ROOH <=> Glutathione disulfide + H2O + ROH (R12578, EC 1.11.1.27). Catalysed by glutaredoxin/glutathione-dependent peroxiredoxin: R1T41_05070.
  NADP+ => NADPH. Isocitrate + NADP+ <=> 2-Oxoglutarate + CO2 + NADPH + H+ (R00267, EC 1.1.1.42). Catalysed by isocitrate dehydrogenase: R1T41_12710.
  NADP+ => NADPH. beta-D-Glucose 6-phosphate + NADP+ <=> D-Glucono-1,5-lactone 6-phosphate + NADPH + H+ (R02736, EC 1.1.1.363, 1.1.1.49). Catalysed by glucose-6-phosphate 1-dehydrogenase: zwf (R1T41_14315).
  L-Ornithine => Putrescine. L-Ornithine <=> Putrescine + CO2 (R00670, EC 4.1.1.17). Catalysed by ornithine decarboxylase: R1T41_01120, R1T41_18655.

Other genes on the map
  [EC:3.4.13.-]

Compounds on the reference map, across all species
NADPH; NADP+; Acetyl-CoA; L-Glutamate; Glycine; Glutathione; Ascorbate; L-Ornithine; L-Cysteine; Glutathione disulfide; Putrescine; L-Amino acid; Spermidine; gamma-L-Glutamyl-L-cysteine; Spermine; RX; Cys-Gly; Cadaverine; 5-Oxoproline; Trypanothione; R-S-Glutathione; Trypanothione disulfide; Bis-gamma-glutamylcystine; (5-L-Glutamyl)-L-amino acid; Dehydroascorbate; S-Substituted L-cysteine; S-Substituted N-acetyl-L-cysteine; R-S-Cysteinylglycine; Glutathionylspermidine; Glutathionylspermine; Bis(glutathionyl)spermine; Bis(glutathionyl)spermine disulfide; Aminopropylcadaverine; Glutathionylaminopropylcadaverine; Homotrypanothione; Homotrypanothione disulfide; Tryparedoxin; Tryparedoxin disulfide

The pathway described above: Glutathione metabolism - Thalassospira lucentensis
KEGG pathway tlu00480
Class: Metabolism > Metabolism of other amino acids

Modules complete in this genome
  Glutathione biosynthesis, glutamate => glutathione (M00118)

Related pathways
  Arginine biosynthesis; Alanine, aspartate and glutamate metabolism; Cysteine and methionine metabolism; Taurine and hypotaurine metabolism; Cyanoamino acid metabolism
